Fatty acid metabolism in Crypturellus undulatus

Class: Lipid metabolism. Proteins placed by automatic annotation (unreviewed entries).

Member. Genes: Acot12 (CRYUND_R03717, A0A7K4L8T8), Acot11 (CRYUND_R11446, A0A7K4LNX3)
  butanoyl-CoA + H2O = butanoate + CoA + H(+) [RHEA:40111]
Other members. Genes: Tmem189 (CRYUND_R09703, A0A7K4L5N5)
